# Polyamine metabolism > polyamine degradation > FAD-dependent polyamine oxidase activities > polyamine oxidase (PAO5)

Organism: Brassica napus
Source: MapMan bin assignment (PLAZA 5.0)

Genes assigned to this bin (4):
A01p08410 A03p59020 C01p09740 C07p57070

Identifier: 8.5.2.3
Parent bin: Polyamine metabolism > polyamine degradation > FAD-dependent polyamine oxidase activities
